L-alanine degradation via dehydrogenase pathway in Agromyces agglutinans

Class: Amino-acid degradation. Proteins placed by automatic annotation (unreviewed entries).

Sub-pathway: NH(3) and pyruvate from L-alanine
Step 1 of 1: alanine dehydrogenase (EC 1.4.1.1). Genes: ald (GE115_14110, A0A6I2F9K0)
  L-alanine + NAD(+) + H2O = pyruvate + NH4(+) + NADH + H(+) [RHEA:18405]
